Purine metabolism - Sphingomonas abietis
KEGG pathway sabi00230
Organism: Sphingomonas abietis (Prokaryotes > Bacteria > Alphaproteobacteria > Sphingomonas)
Projected from a reference pathway through KEGG orthologs, so not all of it need apply to this organism.
Class: Metabolism > Nucleotide metabolism

[De novo purine biosynthesis, PRPP + glutamine => IMP (module M00048, complete in this genome)]
1. 5-Phospho-alpha-D-ribose 1-diphosphate + L-Glutamine => 5-Phosphoribosylamine. 5-Phosphoribosylamine + Diphosphate + L-Glutamate <=> L-Glutamine + 5-Phospho-alpha-D-ribose 1-diphosphate + H2O (R01072, EC 2.4.2.14). Catalysed by amidophosphoribosyltransferase: purF (PBT88_13680).
2. 5-Phosphoribosylamine => 5'-Phosphoribosylglycinamide. ATP + 5-Phosphoribosylamine + Glycine <=> ADP + Orthophosphate + 5'-Phosphoribosylglycinamide (R04144, EC 6.3.4.13). Catalysed by phosphoribosylamine---glycine ligase: purD (PBT88_20020).
3. 5'-Phosphoribosylglycinamide => 5'-Phosphoribosyl-N-formylglycinamide. Formate + ATP + 5'-Phosphoribosylglycinamide <=> ADP + Orthophosphate + 5'-Phosphoribosyl-N-formylglycinamide (R06974, EC 6.3.1.21). Catalysed by phosphoribosylglycinamide formyltransferase 2: purT (PBT88_01505).
4. 5'-Phosphoribosyl-N-formylglycinamide => 2-(Formamido)-N1-(5'-phosphoribosyl)acetamidine. ATP + 5'-Phosphoribosyl-N-formylglycinamide + L-Glutamine + H2O <=> ADP + Orthophosphate + 2-(Formamido)-N1-(5'-phosphoribosyl)acetamidine + L-Glutamate (R04463, EC 6.3.5.3). Catalysed by phosphoribosylformylglycinamidine synthase subunit PurS: purS (PBT88_19010); phosphoribosylformylglycinamidine synthase subunit PurQ / glutaminase: purQ (PBT88_19015); phosphoribosylformylglycinamidine synthase subunit PurL: purL (PBT88_04405).
5. 2-(Formamido)-N1-(5'-phosphoribosyl)acetamidine => Aminoimidazole ribotide. ATP + 2-(Formamido)-N1-(5'-phosphoribosyl)acetamidine <=> ADP + Orthophosphate + Aminoimidazole ribotide (R04208, EC 6.3.3.1). Catalysed by phosphoribosylformylglycinamidine cyclo-ligase: purM (PBT88_08625).
6. Aminoimidazole ribotide => 5-Carboxyamino-1-(5-phospho-D-ribosyl)imidazole. ATP + Aminoimidazole ribotide + HCO3- <=> ADP + Orthophosphate + 5-Carboxyamino-1-(5-phospho-D-ribosyl)imidazole (R07404, EC 6.3.4.18). Catalysed by 5-(carboxyamino)imidazole ribonucleotide synthase: PBT88_19950.
7. 5-Carboxyamino-1-(5-phospho-D-ribosyl)imidazole <=> 1-(5-Phospho-D-ribosyl)-5-amino-4-imidazolecarboxylate (R07405, EC 5.4.99.18). Catalysed by 5-(carboxyamino)imidazole ribonucleotide mutase: purE (PBT88_19945).
8. 1-(5-Phospho-D-ribosyl)-5-amino-4-imidazolecarboxylate <=> 1-(5'-Phosphoribosyl)-5-amino-4-(N-succinocarboxamide)-imidazole. ATP + 1-(5-Phospho-D-ribosyl)-5-amino-4-imidazolecarboxylate + L-Aspartate <=> ADP + Orthophosphate + 1-(5'-Phosphoribosyl)-5-amino-4-(N-succinocarboxamide)-imidazole (R04591, EC 6.3.2.6). Catalysed by phosphoribosylaminoimidazole-succinocarboxamide synthase: PBT88_04570, PBT88_19000.
9. 1-(5'-Phosphoribosyl)-5-amino-4-(N-succinocarboxamide)-imidazole <=> 1-(5'-Phosphoribosyl)-5-amino-4-imidazolecarboxamide. 1-(5'-Phosphoribosyl)-5-amino-4-(N-succinocarboxamide)-imidazole <=> Fumarate + 1-(5'-Phosphoribosyl)-5-amino-4-imidazolecarboxamide (R04559, EC 4.3.2.2). Catalysed by adenylosuccinate lyase: purB (PBT88_11995).
10. 1-(5'-Phosphoribosyl)-5-amino-4-imidazolecarboxamide => 1-(5'-Phosphoribosyl)-5-formamido-4-imidazolecarboxamide. 10-Formyltetrahydrofolate + 1-(5'-Phosphoribosyl)-5-amino-4-imidazolecarboxamide <=> Tetrahydrofolate + 1-(5'-Phosphoribosyl)-5-formamido-4-imidazolecarboxamide (R04560, EC 2.1.2.3). Catalysed by phosphoribosylaminoimidazolecarboxamide formyltransferase / IMP cyclohydrolase: purH (PBT88_20535).
11. 1-(5'-Phosphoribosyl)-5-formamido-4-imidazolecarboxamide <=> IMP. IMP + H2O <=> 1-(5'-Phosphoribosyl)-5-formamido-4-imidazolecarboxamide (R01127, EC 3.5.4.10). Catalysed by phosphoribosylaminoimidazolecarboxamide formyltransferase / IMP cyclohydrolase: purH.

[Adenine ribonucleotide degradation, AMP => Urate (module M00958, complete in this genome)]
1. AMP => IMP. Reaction R00181. No gene is listed for this step.
2. IMP => Inosine. IMP + H2O <=> Inosine + Orthophosphate (R01126, EC 3.1.3.5). Catalysed by 5'/3'-nucleotidase: surE (PBT88_12785).
3. From the substrate of step 1: AMP => Adenosine. AMP + H2O <=> Adenosine + Orthophosphate (R00183, EC 3.1.3.5). Catalysed by 5'/3'-nucleotidase: surE.
4. Adenosine => Inosine. Adenosine + H2O <=> Inosine + Ammonia (R01560, EC 3.5.4.4). Catalysed by purine-nucleoside/S-methyl-5'-thioadenosine phosphorylase / adenosine deaminase: pgeF (PBT88_19255).
5. Inosine <=> Hypoxanthine. Inosine + Orthophosphate <=> Hypoxanthine + alpha-D-Ribose 1-phosphate (R01863, EC 2.4.2.1). Catalysed by purine-nucleoside/S-methyl-5'-thioadenosine phosphorylase / adenosine deaminase: pgeF.
6. Hypoxanthine => Xanthine. Hypoxanthine + NAD+ + H2O <=> Xanthine + NADH + H+ (R01768, EC 1.17.1.4). Catalysed by xanthine dehydrogenase YagR molybdenum-binding subunit: PBT88_07850, PBT88_14080; xanthine dehydrogenase YagS FAD-binding subunit: PBT88_07845, PBT88_14085; xanthine dehydrogenase YagT iron-sulfur-binding subunit: paoA (PBT88_07840), PBT88_14090.
7. Xanthine => Urate. Xanthine + NAD+ + H2O <=> Urate + NADH + H+ (R02103, EC 1.17.1.4). Catalysed by xanthine dehydrogenase YagR molybdenum-binding subunit: PBT88_07850, PBT88_14080; xanthine dehydrogenase YagS FAD-binding subunit: PBT88_07845, PBT88_14085; xanthine dehydrogenase YagT iron-sulfur-binding subunit: paoA, PBT88_14090.

[Guanine ribonucleotide biosynthesis, IMP => GDP,GTP (module M00050, complete in this genome)]
1. IMP => Xanthosine 5'-phosphate. IMP + NAD+ + H2O <=> Xanthosine 5'-phosphate + NADH + H+ (R01130, EC 1.1.1.205). Catalysed by IMP dehydrogenase: guaB (PBT88_08555).
2. Xanthosine 5'-phosphate => GMP. ATP + Xanthosine 5'-phosphate + Ammonia <=> AMP + Diphosphate + GMP (R01230, EC 6.3.5.2). Catalysed by GMP synthase (glutamine-hydrolysing): guaA (PBT88_04295), PBT88_18150. Alternatively: ATP + Xanthosine 5'-phosphate + L-Glutamine + H2O <=> AMP + Diphosphate + GMP + L-Glutamate (R01231, EC 6.3.5.2). Catalysed by GMP synthase (glutamine-hydrolysing): guaA, PBT88_18150.
3. GMP <=> GDP. ATP + GMP <=> ADP + GDP (R00332, EC 2.7.4.8). Catalysed by guanylate kinase: gmk (PBT88_09155).
4. GDP <=> GTP. ATP + GDP <=> ADP + GTP (R00330, EC 2.7.4.6). Catalysed by nucleoside-diphosphate kinase: ndk (PBT88_08605).

[Adenine ribonucleotide biosynthesis, IMP => ADP,ATP (module M00049, complete in this genome)]
1. IMP => N6-(1,2-Dicarboxyethyl)-AMP. GTP + IMP + L-Aspartate <=> GDP + Orthophosphate + N6-(1,2-Dicarboxyethyl)-AMP (R01135, EC 6.3.4.4). Catalysed by adenylosuccinate synthase: PBT88_02745.
2. N6-(1,2-Dicarboxyethyl)-AMP => AMP. N6-(1,2-Dicarboxyethyl)-AMP <=> Fumarate + AMP (R01083, EC 4.3.2.2). Catalysed by adenylosuccinate lyase: purB.
3. AMP <=> ADP. ATP + AMP <=> 2 ADP (R00127, EC 2.7.4.3). Catalysed by adenylate kinase: PBT88_04245.
4. ADP <=> ATP. ATP + NDP <=> ADP + Nucleoside triphosphate (R00331, EC 2.7.4.6). Catalysed by nucleoside-diphosphate kinase: ndk.

[Deoxyribonucleotide biosynthesis, ADP/GDP/CDP/UDP => dATP/dGTP/dCTP/dUTP (module M00053, complete in this genome)]
1. ADP => dADP. dADP + Thioredoxin disulfide + H2O <=> Thioredoxin + ADP (R02017, EC 1.17.4.1). Catalysed by ribonucleoside-diphosphate reductase alpha chain: PBT88_03920; ribonucleoside-diphosphate reductase beta chain: PBT88_03915.
2. dADP <=> dATP. ATP + dADP <=> ADP + dATP (R01137, EC 2.7.4.6). Catalysed by nucleoside-diphosphate kinase: ndk.
3. New starting compound: GDP => dGDP. dGDP + Thioredoxin disulfide + H2O <=> GDP + Thioredoxin (R02019, EC 1.17.4.1). Catalysed by ribonucleoside-diphosphate reductase alpha chain: PBT88_03920; ribonucleoside-diphosphate reductase beta chain: PBT88_03915.
4. dGDP <=> dGTP. ATP + dGDP <=> ADP + dGTP (R01857, EC 2.7.4.6). Catalysed by nucleoside-diphosphate kinase: ndk.
5. New starting compound: CDP => dCDP. dCDP + Thioredoxin disulfide + H2O <=> Thioredoxin + CDP (R02024, EC 1.17.4.1). Catalysed by ribonucleoside-diphosphate reductase alpha chain: PBT88_03920; ribonucleoside-diphosphate reductase beta chain: PBT88_03915.
6. dCDP => dCTP. ATP + dCDP <=> ADP + dCTP (R02326, EC 2.7.4.6). Catalysed by nucleoside-diphosphate kinase: ndk.
7. New starting compound: UDP => dUDP. dUDP + Thioredoxin disulfide + H2O <=> Thioredoxin + UDP (R02018, EC 1.17.4.1). Catalysed by ribonucleoside-diphosphate reductase alpha chain: PBT88_03920; ribonucleoside-diphosphate reductase beta chain: PBT88_03915.
8. dUDP => dUTP. ATP + dUDP <=> ADP + dUTP (R02331, EC 2.7.4.6). Catalysed by nucleoside-diphosphate kinase: ndk.

[Guanine ribonucleotide degradation, GMP => Urate (module M00959, partly present)]
1. GMP => Guanosine. GMP + H2O <=> Guanosine + Orthophosphate (R01227, EC 3.1.3.5). Catalysed by 5'/3'-nucleotidase: surE.
2. Guanosine <=> Guanine. Guanosine + Orthophosphate <=> Guanine + alpha-D-Ribose 1-phosphate (R02147, EC 2.4.2.1). Catalysed by purine-nucleoside/S-methyl-5'-thioadenosine phosphorylase / adenosine deaminase: pgeF.
3. Guanine => Xanthine. Reaction R01676. No gene is listed for this step.
4. Xanthine => Urate. Reaction R02103 (PBT88_07850, PBT88_14080, PBT88_07845, PBT88_14085, paoA, PBT88_14090), as in step 7 of module M00958.

[Further reactions]
* D-Ribose 5-phosphate => 5-Phospho-alpha-D-ribose 1-diphosphate. ATP + D-Ribose 5-phosphate <=> AMP + 5-Phospho-alpha-D-ribose 1-diphosphate (R01049, EC 2.7.6.1). Catalysed by ribose-phosphate pyrophosphokinase: PBT88_00390.
* 1-(5'-Phosphoribosyl)-5-amino-4-imidazolecarboxamide <=> 5-Amino-4-imidazolecarboxyamide. 1-(5'-Phosphoribosyl)-5-amino-4-imidazolecarboxamide + Diphosphate <=> 5-Amino-4-imidazolecarboxyamide + 5-Phospho-alpha-D-ribose 1-diphosphate (R04378, EC 2.4.2.7). Catalysed by adenine phosphoribosyltransferase: PBT88_04920.
* AMP => Adenine. AMP + H2O <=> Adenine + D-Ribose 5-phosphate (R00182, EC 3.2.2.4). Catalysed by AMP nucleosidase: PBT88_18365.
* dAMP <=> dADP. ATP + dAMP <=> ADP + dADP (R01547, EC 2.7.4.3). Catalysed by adenylate kinase: PBT88_04245.
* dAMP <=> Deoxyadenosine. dAMP + H2O <=> Deoxyadenosine + Orthophosphate (R02088, EC 3.1.3.5). Catalysed by 5'/3'-nucleotidase: surE.
* AMP <=> Adenine. AMP + Diphosphate <=> Adenine + 5-Phospho-alpha-D-ribose 1-diphosphate (R00190, EC 2.4.2.7). Catalysed by adenine phosphoribosyltransferase: PBT88_04920.
* Adenosine <=> Adenine. Adenosine + Orthophosphate <=> Adenine + alpha-D-Ribose 1-phosphate (R01561, EC 2.4.2.1). Catalysed by purine-nucleoside/S-methyl-5'-thioadenosine phosphorylase / adenosine deaminase: pgeF.
* Xanthosine 5'-phosphate => Xanthosine. Xanthosine 5'-phosphate + H2O <=> Xanthosine + Orthophosphate (R02719, EC 3.1.3.5). Catalysed by 5'/3'-nucleotidase: surE.
* ATP => AMP. ATP + H2O <=> AMP + Diphosphate (R00087, EC 3.6.1.9). Catalysed by nucleoside triphosphate diphosphatase: mazG (PBT88_09160).
* dGTP => dGMP. dGTP + H2O <=> dGMP + Diphosphate (R01855, EC 3.6.1.-). Catalysed by XTP/dITP diphosphohydrolase: rdgB (PBT88_12125).
* dGMP <=> Deoxyguanosine. dGMP + H2O <=> Deoxyguanosine + Orthophosphate (R01968, EC 3.1.3.5). Catalysed by 5'/3'-nucleotidase: surE.
* dGMP <=> dGDP. ATP + dGMP <=> ADP + dGDP (R02090, EC 2.7.4.8). Catalysed by guanylate kinase: gmk.
* N6-Succino-2-amino-2'-deoxyadenylate => dZMP. N6-Succino-2-amino-2'-deoxyadenylate <=> dZMP + Fumarate (R12851, EC 4.3.2.2). Catalysed by adenylosuccinate lyase: purB.
* dZMP => dZDP. dZMP + ATP <=> dZDP + ADP (R12852, EC 2.7.4.8). Catalysed by guanylate kinase: gmk.
* dZDP => dZTP. dZDP + ATP <=> dZTP + ADP (R12853, EC 2.7.4.6). Catalysed by nucleoside-diphosphate kinase: ndk.
* dGTP => Deoxyguanosine. dGTP + H2O <=> Deoxyguanosine + Triphosphate (R01856, EC 3.1.5.1). Catalysed by dGTPase: PBT88_04520.
* GTP => GMP. GTP + H2O <=> GMP + Diphosphate (R00426, EC 3.6.1.9). Catalysed by nucleoside triphosphate diphosphatase: mazG.
* GTP => Guanosine 3'-diphosphate 5'-triphosphate. ATP + GTP <=> AMP + Guanosine 3'-diphosphate 5'-triphosphate (R00429, EC 2.7.6.5). Catalysed by GTP diphosphokinase / guanosine-3',5'-bis(diphosphate) 3'-diphosphatase: PBT88_20805.
* Guanosine 3'-diphosphate 5'-triphosphate <=> Guanosine 3',5'-bis(diphosphate). Guanosine 3'-diphosphate 5'-triphosphate + H2O <=> Guanosine 3',5'-bis(diphosphate) + Orthophosphate (R03409, EC 3.6.1.11, 3.6.1.40). Catalysed by exopolyphosphatase / guanosine-5'-triphosphate,3'-diphosphate pyrophosphatase: PBT88_05690, PBT88_08645.
* Guanosine 3',5'-bis(diphosphate) <=> GDP. Guanosine 3',5'-bis(diphosphate) + H2O <=> GDP + Diphosphate (R00336, EC 3.1.7.2). Catalysed by GTP diphosphokinase / guanosine-3',5'-bis(diphosphate) 3'-diphosphatase: PBT88_20805.
* IDP <=> ITP. ATP + IDP <=> ADP + ITP (R00722, EC 2.7.4.6). Catalysed by nucleoside-diphosphate kinase: ndk.
* ITP => IMP. ITP + H2O <=> IMP + Diphosphate (R00720, EC 3.6.1.66). Catalysed by XTP/dITP diphosphohydrolase: rdgB; nucleoside triphosphate diphosphatase: mazG.
* ADP-ribose => D-Ribose 5-phosphate. ADP-ribose + H2O <=> AMP + D-Ribose 5-phosphate (R01054, EC 3.6.1.13, 3.6.1.-). Catalysed by ADP-ribose diphosphatase: PBT88_02450.
* XTP => Xanthosine 5'-phosphate. XTP + H2O <=> Xanthosine 5'-phosphate + Diphosphate (R02720, EC 3.6.1.66). Catalysed by XTP/dITP diphosphohydrolase: rdgB.
* dIDP <=> dITP. ATP + dIDP <=> ADP + dITP (R03530, EC 2.7.4.6). Catalysed by nucleoside-diphosphate kinase: ndk.
* dITP => 2'-Deoxyinosine 5'-phosphate. dITP + H2O <=> 2'-Deoxyinosine 5'-phosphate + Diphosphate (R03531, EC 3.6.1.66). Catalysed by XTP/dITP diphosphohydrolase: rdgB.
* 3'-AMP => Adenosine. 3'-AMP + H2O <=> Adenosine + Orthophosphate (R01562, EC 3.1.3.6). Catalysed by 5'/3'-nucleotidase: surE.
* Guanosine 3'-phosphate => Guanosine. Guanosine 3'-phosphate + H2O <=> Guanosine + Orthophosphate (R02148, EC 3.1.3.6). Catalysed by 5'/3'-nucleotidase: surE.
* Sulfate => Adenylyl sulfate. ATP + Sulfate <=> Diphosphate + Adenylyl sulfate (R00529, EC 2.7.7.4). Catalysed by bifunctional enzyme CysN/CysC: cysN (PBT88_20895); sulfate adenylyltransferase subunit 2: cysD (PBT88_20890).
* Adenylyl sulfate => 3'-Phosphoadenylyl sulfate. ATP + Adenylyl sulfate <=> ADP + 3'-Phosphoadenylyl sulfate (R00509, EC 2.7.1.25). Catalysed by bifunctional enzyme CysN/CysC: cysN.

[Modules complete in this genome]
* De novo purine biosynthesis, PRPP + glutamine => IMP (M00048)
* Adenine ribonucleotide biosynthesis, IMP => ADP,ATP (M00049)
* Guanine ribonucleotide biosynthesis, IMP => GDP,GTP (M00050)
* Deoxyribonucleotide biosynthesis, ADP/GDP/CDP/UDP => dATP/dGTP/dCTP/dUTP (M00053)
* PRPP biosynthesis, ribose-5P => PRPP (M00005)
* Adenine ribonucleotide degradation, AMP => Urate (M00958)
